Ubiquinone biosynthesis in Nitrosococcus halophilus Nc 4

Class: Cofactor biosynthesis. Proteins placed by automatic annotation (unreviewed entries).

Member: 4-hydroxybenzoate polyprenyltransferase (EC 2.5.1.39). Genes: ubiA (Nhal_0761, D5BXI3)
  all-trans-octaprenyl diphosphate + 4-hydroxybenzoate = 4-hydroxy-3-(all-trans-octaprenyl)benzoate + diphosphate [RHEA:27782]
Member: 2-methoxy-6-polyprenyl-1,4-benzoquinol methylase (EC 2.1.1.201); demethylmenaquinone methyltransferase (EC 2.1.1.163). Genes: ubiE (Nhal_2366, D5BVA4)
  a 2-methoxy-6-(all-trans-polyprenyl)benzene-1,4-diol + S-adenosyl-L-methionine = a 5-methoxy-2-methyl-3-(all-trans-polyprenyl)benzene-1,4-diol + S-adenosyl-L-homocysteine + H(+) [RHEA:28286]
  a 2-demethylmenaquinol + S-adenosyl-L-methionine = a menaquinol + S-adenosyl-L-homocysteine + H(+) [RHEA:42640]
Member: 4-hydroxy-3-polyprenylbenzoate decarboxylase (EC 4.1.1.98). Genes: ubiD (Nhal_0458, D5BVL6)
  a 4-hydroxy-3-(all-trans-polyprenyl)benzoate + H(+) = a 2-(all-trans-polyprenyl)phenol + CO2 [RHEA:41680]
Member: 3-demethylubiquinol 3-O-methyltransferase (EC 2.1.1.64); 2-polyprenyl-6-hydroxyphenol methylase (EC 2.1.1.222). Genes: ubiG (Nhal_2413, D5BVS2)
  a 3-demethylubiquinol + S-adenosyl-L-methionine = a ubiquinol + S-adenosyl-L-homocysteine + H(+) [RHEA:44380]
  a 3-(all-trans-polyprenyl)benzene-1,2-diol + S-adenosyl-L-methionine = a 2-methoxy-6-(all-trans-polyprenyl)phenol + S-adenosyl-L-homocysteine + H(+) [RHEA:31411]
Member: 3-demethoxyubiquinol 3-hydroxylase (EC 1.14.99.60). Genes: coq7 (Nhal_0847, D5BXR5)
  a 5-methoxy-2-methyl-3-(all-trans-polyprenyl)benzene-1,4-diol + AH2 + O2 = a 3-demethylubiquinol + A + H2O [RHEA:50908]
Other members. Genes: ubiB (Nhal_2364, D5BVA2), ubiJ (Nhal_2365, D5BVA3), ubiK (Nhal_3277, D5C0K1), Nhal_3717 (D5C2R2), Nhal_3718 (D5C2R3)
